AGORA2 Parvibacter caecicola NM48 B13: Transport, extracellular
Organism: Parvibacter caecicola NM48 B13
87 reactions and 44 genes.
Reactions are grouped by the subsystem they have in other AGORA2 strains.

1. acetate transporter (ACtr)
   Acetate [extracellular] <-> Acetate [cytoplasm]

2. Adenosylcobalamin transport via ABC system (ADOCBLabc)
   Adenosylcobalamin [extracellular] + ATP [cytoplasm] + H2O [cytoplasm] -> Adenosylcobalamin [cytoplasm] + ADP [cytoplasm] + H+ [cytoplasm] + phosphate [cytoplasm]
   Genes: unknown gene and Parvibacter_caecicola_NM48_B13__.RAST.CDS.655 and unknown gene
   MetaNetX MNXR79875

3. L-alanyl-L-aspartate transport via ABC system (ALAASPabc)
   L-alanyl-L-aspartate [extracellular] + ATP [cytoplasm] + H2O [cytoplasm] -> ADP [cytoplasm] + L-alanyl-L-aspartate [cytoplasm] + H+ [cytoplasm] + phosphate [cytoplasm]
   Genes: Parvibacter_caecicola_NM48_B13__.RAST.CDS.486
   MetaNetX MNXR66728

4. L-alanyl-L-glutamine transport via ABC system (ALAGLNabc)
   L-alanyl-L-glutamine [extracellular] + ATP [cytoplasm] + H2O [cytoplasm] -> ADP [cytoplasm] + L-alanyl-L-glutamine [cytoplasm] + H+ [cytoplasm] + phosphate [cytoplasm]
   Genes: Parvibacter_caecicola_NM48_B13__.RAST.CDS.486
   MetaNetX MNXR66733

5. L-alanyl-L-glutamate transport via ABC system (ALAGLUabc)
   L-alanyl-L-glutamate [extracellular] + ATP [cytoplasm] + H2O [cytoplasm] -> ADP [cytoplasm] + L-alanyl-L-glutamate [cytoplasm] + H+ [cytoplasm] + phosphate [cytoplasm]
   Genes: Parvibacter_caecicola_NM48_B13__.RAST.CDS.486
   MetaNetX MNXR27782

6. L-alanylglycine transport via ABC system (ALAGLYabc)
   L-alanylglycine [extracellular] + ATP [cytoplasm] + H2O [cytoplasm] -> ADP [cytoplasm] + L-alanylglycine [cytoplasm] + H+ [cytoplasm] + phosphate [cytoplasm]
   Genes: Parvibacter_caecicola_NM48_B13__.RAST.CDS.486
   MetaNetX MNXR66734

7. L-alanyl-L-histidine transport via ABC system (ALAHISabc)
   L-alanyl-L-histidine [extracellular] + ATP [cytoplasm] + H2O [cytoplasm] -> ADP [cytoplasm] + L-alanyl-L-histidine [cytoplasm] + H+ [cytoplasm] + phosphate [cytoplasm]
   Genes: Parvibacter_caecicola_NM48_B13__.RAST.CDS.486
   MetaNetX MNXR66735

8. L-alanyl-L-leucine transport via ABC system (ALALEUabc)
   L-alanyl-L-leucine [extracellular] + ATP [cytoplasm] + H2O [cytoplasm] -> ADP [cytoplasm] + L-alanyl-L-leucine [cytoplasm] + H+ [cytoplasm] + phosphate [cytoplasm]
   Genes: Parvibacter_caecicola_NM48_B13__.RAST.CDS.486
   MetaNetX MNXR66736

9. L-alanyl-L-threonine transport via ABC system (ALATHRabc)
   L-alanyl-L-threonine [extracellular] + ATP [cytoplasm] + H2O [cytoplasm] -> ADP [cytoplasm] + L-alanyl-L-threonine [cytoplasm] + H+ [cytoplasm] + phosphate [cytoplasm]
   Genes: Parvibacter_caecicola_NM48_B13__.RAST.CDS.486
   MetaNetX MNXR79909

10. L-Alanine Reversible Transport via Proton Symport (ALAt2r)
   L-alanine [extracellular] + H+ [extracellular] <-> L-alanine [cytoplasm] + H+ [cytoplasm]
   MetaNetX MNXR95704

11. Allatoin transport in via proton symport (ALLTNt2r)
   Allantoin [extracellular] + H+ [extracellular] <-> Allantoin [cytoplasm] + H+ [cytoplasm]
   Genes: Parvibacter_caecicola_NM48_B13__.RAST.CDS.1185
   MetaNetX MNXR81660

12. L arginine transport in via proton symport (ARGt2)
   L-arginine [extracellular] + H+ [extracellular] -> L-arginine [cytoplasm] + H+ [cytoplasm]
   MetaNetX MNXR786

13. Y+Lat2 Utilized Transport (r1667)
   L-arginine [extracellular] + Ornithine [cytoplasm] <-> L-arginine [cytoplasm] + Ornithine [extracellular]
   Genes: Parvibacter_caecicola_NM48_B13__.RAST.CDS.1576 or Parvibacter_caecicola_NM48_B13__.RAST.CDS.2 or Parvibacter_caecicola_NM48_B13__.RAST.CDS.1657
   MetaNetX MNXR30738

14. Biotin transport via ABC system (BTNabc)
   ATP [cytoplasm] + Biotin [extracellular] + H2O [cytoplasm] -> ADP [cytoplasm] + Biotin [cytoplasm] + H+ [cytoplasm] + phosphate [cytoplasm]
   Genes: Parvibacter_caecicola_NM48_B13__.RAST.CDS.1631
   MetaNetX MNXR27598

15. Calcium transport via proton antiport, irreversible (CAt4i)
   calcium(2+) [extracellular] + H+ [cytoplasm] -> calcium(2+) [cytoplasm] + H+ [extracellular]
   MetaNetX MNXR1036

16. Cob(1)alamin transport via ABC system (CBL1abc), EC 3.6.3.33
   ATP [cytoplasm] + Cob(I)alamin [extracellular] + H2O [cytoplasm] -> ADP [cytoplasm] + Cob(I)alamin [cytoplasm] + H+ [cytoplasm] + phosphate [cytoplasm]
   Genes: unknown genes and Parvibacter_caecicola_NM48_B13__.RAST.CDS.655
   MetaNetX MNXR81871

17. Cob(II)alamin transport via ABC system (CBL2abc)
   ATP [cytoplasm] + Cob(II)alamin [extracellular] + H2O [cytoplasm] -> ADP [cytoplasm] + Cob(II)alamin [cytoplasm] + H+ [cytoplasm] + phosphate [cytoplasm]
   Genes: unknown gene and Parvibacter_caecicola_NM48_B13__.RAST.CDS.655 and unknown gene
   MetaNetX MNXR79901

18. cadmium transport out via ABC system (CD2abc1), EC 3.6.3.3, 3.6.3.46
   ATP [cytoplasm] + Cadmium [cytoplasm] + H2O [cytoplasm] -> ADP [cytoplasm] + Cadmium [extracellular] + H+ [cytoplasm] + phosphate [cytoplasm]
   Genes: Parvibacter_caecicola_NM48_B13__.RAST.CDS.586 or Parvibacter_caecicola_NM48_B13__.RAST.CDS.1205
   MetaNetX MNXR19981

19. L-cysteinylglycine transport via ABC system (CGLYabc)
   ATP [cytoplasm] + L-cysteinylglycine [extracellular] + H2O [cytoplasm] -> ADP [cytoplasm] + L-cysteinylglycine [cytoplasm] + H+ [cytoplasm] + phosphate [cytoplasm]
   Genes: Parvibacter_caecicola_NM48_B13__.RAST.CDS.486
   MetaNetX MNXR1130

20. CO2 Transporter via Diffusion (CO2t)
   CO2 [extracellular] <-> CO2 [cytoplasm]
   MetaNetX MNXR96810

21. cobalt transport in/out via permease (no H+) (COBALTt5)
   Co2+ [cytoplasm] <-> Co2+ [extracellular]
   Genes: Parvibacter_caecicola_NM48_B13__.RAST.CDS.749
   MetaNetX MNXR82021

22. cytosine transport inout via proton symporter (CSNt6)
   cytosine [extracellular] + H+ [extracellular] <-> cytosine [cytoplasm] + H+ [cytoplasm]
   Genes: Parvibacter_caecicola_NM48_B13__.RAST.CDS.1185
   MetaNetX MNXR1308

23. M-diaminopimelic acid ABC transport (DAPabc)
   meso-2,6-Diaminoheptanedioate [extracellular] + ATP [cytoplasm] + H2O [cytoplasm] -> meso-2,6-Diaminoheptanedioate [cytoplasm] + ADP [cytoplasm] + H+ [cytoplasm] + phosphate [cytoplasm]
   MetaNetX MNXR1433

24. iron (II) transport via ABC system (FE2abc)
   ATP [cytoplasm] + Fe2+ [extracellular] + H2O [cytoplasm] -> ADP [cytoplasm] + Fe2+ [cytoplasm] + H+ [cytoplasm] + phosphate [cytoplasm]
   Genes: Parvibacter_caecicola_NM48_B13__.RAST.CDS.1171
   MetaNetX MNXR2211

25. iron (III) transport via ABC system (FE3abc), EC 3.6.3.30
   ATP [cytoplasm] + Fe3+ [extracellular] + H2O [cytoplasm] -> ADP [cytoplasm] + Fe3+ [cytoplasm] + H+ [cytoplasm] + phosphate [cytoplasm]
   MetaNetX MNXR2227

26. Ferrichrome transport via ABC module (FECRMabc)
   ATP [cytoplasm] + Ferrichrome [extracellular] + H2O [cytoplasm] -> ADP [cytoplasm] + Ferrichrome [cytoplasm] + H+ [cytoplasm] + phosphate [cytoplasm]
   Genes: Parvibacter_caecicola_NM48_B13__.RAST.CDS.1458 and unknown genes
   MetaNetX MNXR2233

27. Folate Transport via Proton Symport (FOLt)
   Folate [extracellular] + H+ [extracellular] <-> Folate [cytoplasm] + H+ [cytoplasm]
   MetaNetX MNXR99612

28. formate transport in via proton symport (FORt2r)
   Formate [extracellular] + H+ [extracellular] <-> Formate [cytoplasm] + H+ [cytoplasm]
   Genes: Parvibacter_caecicola_NM48_B13__.RAST.CDS.875 or Parvibacter_caecicola_NM48_B13__.RAST.CDS.725
   MetaNetX MNXR2278

29. 4-aminobutyrate/glutamate antiport (GLUABUTt7)
   4-Aminobutanoate [cytoplasm] + L-glutamate [extracellular] <-> 4-Aminobutanoate [extracellular] + L-glutamate [cytoplasm]
   Genes: Parvibacter_caecicola_NM48_B13__.RAST.CDS.935
   MetaNetX MNXR31598

30. L-glutamate transport via proton symport, reversible (GLUt2r)
   L-glutamate [extracellular] + H+ [extracellular] <-> L-glutamate [cytoplasm] + H+ [cytoplasm]
   Genes: Parvibacter_caecicola_NM48_B13__.RAST.CDS.168
   MetaNetX MNXR31615

31. Glycyl-L-asparagine transport via ABC system (GLYASNabc)
   ATP [cytoplasm] + Glycyl-L-asparagine [extracellular] + H2O [cytoplasm] -> ADP [cytoplasm] + Glycyl-L-asparagine [cytoplasm] + H+ [cytoplasm] + phosphate [cytoplasm]
   Genes: Parvibacter_caecicola_NM48_B13__.RAST.CDS.486
   MetaNetX MNXR66738

32. Glycyl-L-aspartate transport via ABC system (GLYASPabc)
   ATP [cytoplasm] + Glycyl-L-aspartate [extracellular] + H2O [cytoplasm] -> ADP [cytoplasm] + Glycyl-L-aspartate [cytoplasm] + H+ [cytoplasm] + phosphate [cytoplasm]
   Genes: Parvibacter_caecicola_NM48_B13__.RAST.CDS.486
   MetaNetX MNXR66732

33. Gly-Cys ABC transporter (GLYCYSabc)
   ATP [cytoplasm] + Gly-Cys [extracellular] + H2O [cytoplasm] -> ADP [cytoplasm] + Gly-Cys [cytoplasm] + H+ [cytoplasm] + phosphate [cytoplasm]
   Genes: Parvibacter_caecicola_NM48_B13__.RAST.CDS.486
   MetaNetX MNXR29608

34. Glycyl-L-glutamine transport via ABC system (GLYGLNabc)
   ATP [cytoplasm] + Glycyl-L-glutamine [extracellular] + H2O [cytoplasm] -> ADP [cytoplasm] + Glycyl-L-glutamine [cytoplasm] + H+ [cytoplasm] + phosphate [cytoplasm]
   Genes: Parvibacter_caecicola_NM48_B13__.RAST.CDS.486
   MetaNetX MNXR66739

35. Glycyl-L-glutamate transport via ABC system (GLYGLUabc)
   ATP [cytoplasm] + Glycyl-L-glutamate [extracellular] + H2O [cytoplasm] -> ADP [cytoplasm] + Glycyl-L-glutamate [cytoplasm] + H+ [cytoplasm] + phosphate [cytoplasm]
   Genes: Parvibacter_caecicola_NM48_B13__.RAST.CDS.486
   MetaNetX MNXR66729

36. Transport of Glycylleucine by the Apical Pept1 Amino Acid Transporters (GLYLEUPEPT1tc)
   Glycylleucine [extracellular] + H+ [extracellular] -> Glycylleucine [cytoplasm] + H+ [cytoplasm]
   Genes: Parvibacter_caecicola_NM48_B13__.RAST.CDS.486
   MetaNetX MNXR100350

37. Glycyl-L-methionine transport via ABC system (GLYMETabc)
   ATP [cytoplasm] + Glycyl-L-methionine [extracellular] + H2O [cytoplasm] -> ADP [cytoplasm] + Glycyl-L-methionine [cytoplasm] + H+ [cytoplasm] + phosphate [cytoplasm]
   Genes: Parvibacter_caecicola_NM48_B13__.RAST.CDS.486
   MetaNetX MNXR66730

38. Glycyl-L-phenylalanine transport via ABC system (GLYPHEabc)
   ATP [cytoplasm] + Glycylphenylalanine [extracellular] + H2O [cytoplasm] -> ADP [cytoplasm] + Glycylphenylalanine [cytoplasm] + H+ [cytoplasm] + phosphate [cytoplasm]
   Genes: Parvibacter_caecicola_NM48_B13__.RAST.CDS.486
   MetaNetX MNXR29610

39. Glycyl-L-proline transport via ABC system (GLYPROabc)
   ATP [cytoplasm] + Glycylproline [extracellular] + H2O [cytoplasm] -> ADP [cytoplasm] + Glycylproline [cytoplasm] + H+ [cytoplasm] + phosphate [cytoplasm]
   Genes: Parvibacter_caecicola_NM48_B13__.RAST.CDS.486
   MetaNetX MNXR27780

40. Glycyl-L-tyrosine transport via ABC system (GLYTYRabc)
   ATP [cytoplasm] + Glycyl-L-tyrosine [extracellular] + H2O [cytoplasm] -> ADP [cytoplasm] + Glycyl-L-tyrosine [cytoplasm] + H+ [cytoplasm] + phosphate [cytoplasm]
   Genes: Parvibacter_caecicola_NM48_B13__.RAST.CDS.486
   MetaNetX MNXR29611

41. glycine reversible transport via sodium symport (GLYt4r)
   Glycine [extracellular] + Sodium [extracellular] <-> Glycine [cytoplasm] + Sodium [cytoplasm]
   Genes: Parvibacter_caecicola_NM48_B13__.RAST.CDS.487
   MetaNetX MNXR2779

42. H2O Transport via Diffusion (H2Ot)
   H2O [extracellular] <-> H2O [cytoplasm]
   MetaNetX MNXR98641

43. h2s transport (diffusion) (H2St)
   Hydrogen sulfide [extracellular] <-> Hydrogen sulfide [cytoplasm]
   MetaNetX MNXR31666

44. Heme transport via ABC system (HEMEti), EC 3.6.3.41
   ATP [cytoplasm] + H2O [cytoplasm] + Protoheme [extracellular] -> ADP [cytoplasm] + H+ [cytoplasm] + Protoheme [cytoplasm] + phosphate [cytoplasm]
   MetaNetX MNXR76153

45. Mercury (Hg+2) ABC transporter (HG2abc)
   ATP [cytoplasm] + H2O [cytoplasm] + Hg2+ [cytoplasm] -> ADP [cytoplasm] + H+ [cytoplasm] + Hg2+ [extracellular] + phosphate [cytoplasm]
   Genes: Parvibacter_caecicola_NM48_B13__.RAST.CDS.586 or Parvibacter_caecicola_NM48_B13__.RAST.CDS.1205
   MetaNetX MNXR2956

46. Hypoxanthine Transport (HYXNt)
   Hypoxanthine [extracellular] <-> Hypoxanthine [cytoplasm]
   Genes: Parvibacter_caecicola_NM48_B13__.RAST.CDS.1914
   MetaNetX MNXR100749

47. L-isoleucine reversible transport via proton symport (ILEt2r)
   H+ [extracellular] + L-isoleucine [extracellular] <-> H+ [cytoplasm] + L-isoleucine [cytoplasm]
   Genes: Parvibacter_caecicola_NM48_B13__.RAST.CDS.480
   MetaNetX MNXR3095

48. L-leucine reversible transport via proton symport (LEUt2r)
   H+ [extracellular] + L-leucine [extracellular] <-> H+ [cytoplasm] + L-leucine [cytoplasm]
   Genes: Parvibacter_caecicola_NM48_B13__.RAST.CDS.480
   MetaNetX MNXR3223

49. L-methionyl-L-alanine transport via ABC system (METALAabc)
   ATP [cytoplasm] + H2O [cytoplasm] + L-methionyl-L-alanine [extracellular] -> ADP [cytoplasm] + H+ [cytoplasm] + L-methionyl-L-alanine [cytoplasm] + phosphate [cytoplasm]
   Genes: Parvibacter_caecicola_NM48_B13__.RAST.CDS.486
   MetaNetX MNXR79907

50. manganese transport in via proton symport (MNt2)
   H+ [extracellular] + Mn2+ [extracellular] -> H+ [cytoplasm] + Mn2+ [cytoplasm]
   Genes: Parvibacter_caecicola_NM48_B13__.RAST.CDS.1351
   MetaNetX MNXR69476

51. Nicotinic acid transport by proton symport reversible (NACt2r)
   H+ [cytoplasm] + Nicotinate [cytoplasm] <-> H+ [extracellular] + Nicotinate [extracellular]

52. Sodium Proton Antiporter (H:Na Is 1:1) (NAt3_1)
   H+ [extracellular] + Sodium [cytoplasm] <-> H+ [cytoplasm] + Sodium [extracellular]
   Genes: Parvibacter_caecicola_NM48_B13__.RAST.CDS.1203 or Parvibacter_caecicola_NM48_B13__.RAST.CDS.205 or Parvibacter_caecicola_NM48_B13__.RAST.CDS.1355 or Parvibacter_caecicola_NM48_B13__.RAST.CDS.4 or Parvibacter_caecicola_NM48_B13__.RAST.CDS.684 or (unknown gene and (Parvibacter_caecicola_NM48_B13__.RAST.CDS.1355 or Parvibacter_caecicola_NM48_B13__.RAST.CDS.205 or Parvibacter_caecicola_NM48_B13__.RAST.CDS.684 or Parvibacter_caecicola_NM48_B13__.RAST.CDS.4))
   MetaNetX MNXR101803

53. Transport of Ammonium ion (NH4tb), EC 3.2.1.18
   Ammonium [extracellular] <-> Ammonium [cytoplasm]
   MetaNetX MNXR82602

54. O2 transport in via diffusion (O2t5i)
   O2 [extracellular] -> O2 [cytoplasm]

55. Octadecanoate transport via proton symport (OCDCAt2)
   H+ [extracellular] + octadecanoate (n-C18:0) [extracellular] -> H+ [cytoplasm] + octadecanoate (n-C18:0) [cytoplasm]
   MetaNetX MNXR3943

56. Lead (Pb+2) ABC transporter (PBt)
   ATP [cytoplasm] + H2O [cytoplasm] + Lead [cytoplasm] -> ADP [cytoplasm] + H+ [cytoplasm] + Lead [extracellular] + phosphate [cytoplasm]
   Genes: Parvibacter_caecicola_NM48_B13__.RAST.CDS.586 or Parvibacter_caecicola_NM48_B13__.RAST.CDS.1205
   MetaNetX MNXR94339

57. L-phenylalanine reversible transport via proton symport (PHEt2r)
   H+ [extracellular] + L-phenylalanine [extracellular] <-> H+ [cytoplasm] + L-phenylalanine [cytoplasm]
   MetaNetX MNXR29122

58. phosphate transport via ABC system (PIabc), EC 3.6.3.27
   ATP [cytoplasm] + H2O [cytoplasm] + phosphate [extracellular] -> ADP [cytoplasm] + H+ [cytoplasm] + 2 phosphate [cytoplasm]
   Genes: Parvibacter_caecicola_NM48_B13__.RAST.CDS.1447 and Parvibacter_caecicola_NM48_B13__.RAST.CDS.1446 and Parvibacter_caecicola_NM48_B13__.RAST.CDS.1445 and Parvibacter_caecicola_NM48_B13__.RAST.CDS.1444
   MetaNetX MNXR4293

59. PIt6b irreversible (PIt6bi)
   H+ [extracellular] + phosphate [extracellular] -> H+ [cytoplasm] + phosphate [cytoplasm]
   Genes: Parvibacter_caecicola_NM48_B13__.RAST.CDS.1298 or Parvibacter_caecicola_NM48_B13__.RAST.CDS.1231

60. PIt7ir
   3 Sodium [extracellular] + phosphate [extracellular] -> 3 Sodium [cytoplasm] + phosphate [cytoplasm]
   Genes: Parvibacter_caecicola_NM48_B13__.RAST.CDS.1918

61. Pantothenate transport via ECF transporter (PNTOabc)
   ATP [cytoplasm] + H2O [cytoplasm] + (R)-Pantothenate [extracellular] -> ADP [cytoplasm] + H+ [cytoplasm] + phosphate [cytoplasm] + (R)-Pantothenate [cytoplasm]

62. Diphosphate export via proton symport (PPIt2e)
   H+ [cytoplasm] + Diphosphate [cytoplasm] -> H+ [extracellular] + Diphosphate [extracellular]
   Genes: Parvibacter_caecicola_NM48_B13__.RAST.CDS.1298 or Parvibacter_caecicola_NM48_B13__.RAST.CDS.1231
   MetaNetX MNXR29077

63. proline transporter (PROt4r)
   Sodium [extracellular] + L-proline [extracellular] <-> Sodium [cytoplasm] + L-proline [cytoplasm]
   Genes: Parvibacter_caecicola_NM48_B13__.RAST.CDS.1353 or Parvibacter_caecicola_NM48_B13__.RAST.CDS.546
   MetaNetX MNXR4455

64. putrescine transport in via proton symport (PTRCt2)
   H+ [extracellular] + Putrescine [extracellular] -> H+ [cytoplasm] + Putrescine [cytoplasm]
   MetaNetX MNXR4520

65. Ubiquinone-8 uptake via ABC transporter (Q8abc)
   ATP [cytoplasm] + H2O [cytoplasm] + Ubiquinone-8 [extracellular] -> ADP [cytoplasm] + H+ [cytoplasm] + phosphate [cytoplasm] + Ubiquinone-8 [cytoplasm]

66. riboflavin transport in via proton symport reversible (RIBFLVt2r)
   H+ [extracellular] + Riboflavin [extracellular] <-> H+ [cytoplasm] + Riboflavin [cytoplasm]
   Genes: Parvibacter_caecicola_NM48_B13__.RAST.CDS.444
   MetaNetX MNXR4624

67. L-serine reversible transport via proton symport (SERt2r)
   H+ [extracellular] + L-serine [extracellular] <-> H+ [cytoplasm] + L-serine [cytoplasm]
   MetaNetX MNXR104352

68. Siroheme transport via ABC system (SHEMEabc)
   ATP [cytoplasm] + H2O [cytoplasm] + Siroheme [extracellular] -> ADP [cytoplasm] + H+ [cytoplasm] + phosphate [cytoplasm] + Siroheme [cytoplasm]

69. sulfate transport in via proton symport (SO4t2)
   H+ [extracellular] + sulfate [extracellular] <-> H+ [cytoplasm] + sulfate [cytoplasm]
   Genes: Parvibacter_caecicola_NM48_B13__.RAST.CDS.43 or Parvibacter_caecicola_NM48_B13__.RAST.CDS.44
   MetaNetX MNXR4870

70. spermidine transport via ABC system (SPMDabc), EC 3.6.3.31
   ATP [cytoplasm] + H2O [cytoplasm] + Spermidine [extracellular] -> ADP [cytoplasm] + H+ [cytoplasm] + phosphate [cytoplasm] + Spermidine [cytoplasm]
   MetaNetX MNXR29075

71. succinate transport via proton symport (SUCCt2r)
   H+ [extracellular] + Succinate [extracellular] <-> H+ [cytoplasm] + Succinate [cytoplasm]
   MetaNetX MNXR4949

72. Thymidine Transport in via Proton Symport Reversible (THMDt2r)
   H+ [extracellular] + Thymidine [extracellular] <-> H+ [cytoplasm] + Thymidine [cytoplasm]
   MetaNetX MNXR5042

73. Thiamine Transport in via Proton Antiport (THMt3)
   H+ [cytoplasm] + Thiamin [extracellular] <-> H+ [extracellular] + Thiamin [cytoplasm]
   Genes: Parvibacter_caecicola_NM48_B13__.RAST.CDS.1185
   MetaNetX MNXR104829

74. L-tryptophan reversible transport via proton symport (TRPt2r)
   H+ [extracellular] + L-tryptophan [extracellular] <-> H+ [cytoplasm] + L-tryptophan [cytoplasm]
   MetaNetX MNXR5145

75. L-tyrosine reversible transport via proton symport (TYRt2r)
   H+ [extracellular] + L-tyrosine [extracellular] <-> H+ [cytoplasm] + L-tyrosine [cytoplasm]
   MetaNetX MNXR5180

76. uracil transport in via proton symport reversible (URAt2r)
   H+ [extracellular] + uracil [extracellular] <-> H+ [cytoplasm] + uracil [cytoplasm]
   Genes: Parvibacter_caecicola_NM48_B13__.RAST.CDS.1185 or Parvibacter_caecicola_NM48_B13__.RAST.CDS.1628
   MetaNetX MNXR5294

77. L-valine reversible transport via proton symport (VALt2r)
   H+ [extracellular] + L-valine [extracellular] <-> H+ [cytoplasm] + L-valine [cytoplasm]
   Genes: Parvibacter_caecicola_NM48_B13__.RAST.CDS.480
   MetaNetX MNXR5323

78. Major Facilitator (Mfs) Tcdb:2.A.18.6.3 (r1144)
   L-glutamate [extracellular] + Sodium [extracellular] -> L-glutamate [cytoplasm] + Sodium [cytoplasm]
   Genes: Parvibacter_caecicola_NM48_B13__.RAST.CDS.168

79. Major Facilitator(MFS) TCDB:2.A.1.14.6 (r2137)
   Chloride [extracellular] <-> Chloride [cytoplasm]
   MetaNetX MNXR1218

80. Copper transport via ABC system (Cuabc), EC 3.6.3.4
   ATP [cytoplasm] + Cu2+ [extracellular] + H2O [cytoplasm] -> ADP [cytoplasm] + Cu2+ [cytoplasm] + H+ [cytoplasm] + phosphate [cytoplasm]
   Genes: Parvibacter_caecicola_NM48_B13__.RAST.CDS.1205 or Parvibacter_caecicola_NM48_B13__.RAST.CDS.586
   MetaNetX MNXR19990

81. Copper export via ATPase (Cut1), EC 3.6.3, 3.6.3.4
   ATP [cytoplasm] + Cu2+ [cytoplasm] + H2O [cytoplasm] -> ADP [cytoplasm] + Cu2+ [extracellular] + H+ [cytoplasm] + phosphate [cytoplasm]
   Genes: Parvibacter_caecicola_NM48_B13__.RAST.CDS.586 or Parvibacter_caecicola_NM48_B13__.RAST.CDS.1205
   MetaNetX MNXR19990

82. H+/K+ Gastric/Non-Gastric P-ATPase And ABC ATPase (HKt), EC 3.6.3.10, 3.6.3.12
   ATP [cytoplasm] + H2O [cytoplasm] + potassium [extracellular] -> ADP [cytoplasm] + H+ [extracellular] + potassium [cytoplasm] + phosphate [cytoplasm]
   Genes: Parvibacter_caecicola_NM48_B13__.RAST.CDS.622 or Parvibacter_caecicola_NM48_B13__.RAST.CDS.621 or Parvibacter_caecicola_NM48_B13__.RAST.CDS.623
   MetaNetX MNXR100657

83. potassium transport via uniport reversible (facilitated diffusion) (Kt1r)
   potassium [extracellular] <-> potassium [cytoplasm]
   MetaNetX MNXR3189

84. potassium proton antiporter irreversible (Kt3)
   H+ [extracellular] + potassium [cytoplasm] -> H+ [cytoplasm] + potassium [extracellular]
   Genes: Parvibacter_caecicola_NM48_B13__.RAST.CDS.1506 or Parvibacter_caecicola_NM48_B13__.RAST.CDS.1348 or Parvibacter_caecicola_NM48_B13__.RAST.CDS.1349

85. Zinc transport out via antiport (ZN2t4)
   H+ [extracellular] + potassium [extracellular] + Zinc [cytoplasm] <-> H+ [cytoplasm] + potassium [cytoplasm] + Zinc [extracellular]
   MetaNetX MNXR27629

86. magnesium transport via ABC system (MG2abc), EC 3.6.3.2
   ATP [cytoplasm] + H2O [cytoplasm] + magnesium [extracellular] -> ADP [cytoplasm] + H+ [cytoplasm] + magnesium [cytoplasm] + phosphate [cytoplasm]
   MetaNetX MNXR3513

87. magnesium transport in/out via permease (no H+) (MGt5)
   magnesium [cytoplasm] <-> magnesium [extracellular]
   Genes: Parvibacter_caecicola_NM48_B13__.RAST.CDS.749
   MetaNetX MNXR3516

Genes: Parvibacter_caecicola_NM48_B13__.RAST.CDS.655, Parvibacter_caecicola_NM48_B13__.RAST.CDS.486, Parvibacter_caecicola_NM48_B13__.RAST.CDS.1185, Parvibacter_caecicola_NM48_B13__.RAST.CDS.1631, Parvibacter_caecicola_NM48_B13__.RAST.CDS.586, Parvibacter_caecicola_NM48_B13__.RAST.CDS.1205, Parvibacter_caecicola_NM48_B13__.RAST.CDS.749, Parvibacter_caecicola_NM48_B13__.RAST.CDS.1171, Parvibacter_caecicola_NM48_B13__.RAST.CDS.1458, Parvibacter_caecicola_NM48_B13__.RAST.CDS.875, Parvibacter_caecicola_NM48_B13__.RAST.CDS.725, Parvibacter_caecicola_NM48_B13__.RAST.CDS.935, Parvibacter_caecicola_NM48_B13__.RAST.CDS.168, Parvibacter_caecicola_NM48_B13__.RAST.CDS.487, Parvibacter_caecicola_NM48_B13__.RAST.CDS.622, Parvibacter_caecicola_NM48_B13__.RAST.CDS.621, Parvibacter_caecicola_NM48_B13__.RAST.CDS.623, Parvibacter_caecicola_NM48_B13__.RAST.CDS.1914, Parvibacter_caecicola_NM48_B13__.RAST.CDS.480, Parvibacter_caecicola_NM48_B13__.RAST.CDS.1506, Parvibacter_caecicola_NM48_B13__.RAST.CDS.1348, Parvibacter_caecicola_NM48_B13__.RAST.CDS.1349, Parvibacter_caecicola_NM48_B13__.RAST.CDS.1351, Parvibacter_caecicola_NM48_B13__.RAST.CDS.1203, Parvibacter_caecicola_NM48_B13__.RAST.CDS.205, Parvibacter_caecicola_NM48_B13__.RAST.CDS.1355, Parvibacter_caecicola_NM48_B13__.RAST.CDS.4, Parvibacter_caecicola_NM48_B13__.RAST.CDS.684, Parvibacter_caecicola_NM48_B13__.RAST.CDS.1447, Parvibacter_caecicola_NM48_B13__.RAST.CDS.1446, Parvibacter_caecicola_NM48_B13__.RAST.CDS.1445, Parvibacter_caecicola_NM48_B13__.RAST.CDS.1444, Parvibacter_caecicola_NM48_B13__.RAST.CDS.1298, Parvibacter_caecicola_NM48_B13__.RAST.CDS.1231, Parvibacter_caecicola_NM48_B13__.RAST.CDS.1918, Parvibacter_caecicola_NM48_B13__.RAST.CDS.1353, Parvibacter_caecicola_NM48_B13__.RAST.CDS.546, Parvibacter_caecicola_NM48_B13__.RAST.CDS.444, Parvibacter_caecicola_NM48_B13__.RAST.CDS.43, Parvibacter_caecicola_NM48_B13__.RAST.CDS.44, Parvibacter_caecicola_NM48_B13__.RAST.CDS.1628, Parvibacter_caecicola_NM48_B13__.RAST.CDS.1576, Parvibacter_caecicola_NM48_B13__.RAST.CDS.2, Parvibacter_caecicola_NM48_B13__.RAST.CDS.1657